Organism: Arenimonas donghaensis DSM 18148 = HO3-R19. Proteins placed by automatic annotation (unreviewed entries).

Sub-pathway: 2-hydroxy-3-oxobutyl phosphate from D-ribulose 5-phosphate
Step 1 of 1: 3,4-dihydroxy-2-butanone-4-phosphate synthase (EC 4.1.99.12). Genes: ribB (N788_06570, A0A087MGD1)
  D-ribulose 5-phosphate = (2S)-2-hydroxy-3-oxobutyl phosphate + formate + H(+) [RHEA:18457]

Sub-pathway: 5-amino-6-(D-ribitylamino)uracil from GTP
Step 2 of 4: diaminohydroxyphosphoribosylaminopyrimidine deaminase (EC 3.5.4.26); 5-amino-6-(5-phosphoribosylamino)uracil reductase (EC 1.1.1.193). Genes: N788_06580 (A0A087MGD3)
  2,5-diamino-6-hydroxy-4-(5-phosphoribosylamino)-pyrimidine + H2O + H(+) = 5-amino-6-(5-phospho-D-ribosylamino)uracil + NH4(+) [RHEA:21868]
  5-amino-6-(5-phospho-D-ribitylamino)uracil + NADP(+) = 5-amino-6-(5-phospho-D-ribosylamino)uracil + NADPH + H(+) [RHEA:17845]

Sub-pathway: riboflavin from 2-hydroxy-3-oxobutyl phosphate and 5-amino-6-(D-ribitylamino)uracil
Step 1 of 2: 6,7-dimethyl-8-ribityllumazine synthase (EC 2.5.1.78). Genes: ribH (N788_06565, A0A087MGD0)
  (2S)-2-hydroxy-3-oxobutyl phosphate + 5-amino-6-(D-ribitylamino)uracil = 6,7-dimethyl-8-(1-D-ribityl)lumazine + phosphate + 2 H2O + H(+) [RHEA:26152]

Pathway: riboflavin biosynthesis (cofactor biosynthesis) in Arenimonas donghaensis DSM 18148 = HO3-R19.
